Organism: Physcomitrium patens
Source: MapMan bin assignment (MapMan store resource 542)

Genes assigned to this bin (2):
- pp3c23_7144v3.1
- pp3c23_7140v3.1

MapMan bin: Protein homeostasis > proteolysis > metallopeptidase activities > FtsH endopeptidase activities > FtsH plastidial protease complexes > component FtsH7/9
Identifier: 19.4.5.8.2.2
Parent bin: Protein homeostasis > proteolysis > metallopeptidase activities > FtsH endopeptidase activities > FtsH plastidial protease complexes
